A KEGG organism pathway
Organism: Psychromicrobium lacuslunae (Prokaryotes > Bacteria > Actinomycetota > Psychromicrobium)
Projected from a reference pathway through KEGG orthologs, so not all of it need apply to this organism.

Reactions
- 1-Acyl-sn-glycerol 3-phosphate => Phosphatidate. Phosphatidate + CoA <=> 1-Acyl-sn-glycerol 3-phosphate + Acyl-CoA (R02241, EC 2.3.1.51). Catalysed by 1-acyl-sn-glycerol-3-phosphate acyltransferase: UM93_02470, UM93_03810.
- sn-Glycerol 3-phosphate => Glycerol. sn-Glycerol 3-phosphate + H2O <=> Glycerol + Orthophosphate (R00841, EC 3.1.3.21). Catalysed by glycerol-1-phosphatase: UM93_02255.
- Glycerol => sn-Glycerol 3-phosphate. ATP + Glycerol <=> ADP + sn-Glycerol 3-phosphate (R00847, EC 2.7.1.30). Catalysed by glycerol kinase: glpK (UM93_04800).
- 1,2-Diacyl-sn-glycerol => Phosphatidate. ATP + 1,2-Diacyl-sn-glycerol <=> ADP + Phosphatidate (R02240, EC 2.7.1.107). Catalysed by diacylglycerol kinase (ATP): UM93_08175, UM93_14125.
- 1,2-Diacyl-sn-glycerol => 3-D-Glucosyl-1,2-diacylglycerol. UDP-glucose + 1,2-Diacyl-sn-glycerol <=> UDP + 3-D-Glucosyl-1,2-diacylglycerol (R02689, EC 2.4.1.336). Catalysed by 1,2-diacylglycerol 3-beta-glucosyltransferase: UM93_13270.
- Digalactosyl-diacylglycerol => 1,2-Diacyl-3-beta-D-galactosyl-sn-glycerol. Digalactosyl-diacylglycerol + H2O <=> 1,2-Diacyl-3-beta-D-galactosyl-sn-glycerol + D-Galactose (R04470, EC 3.2.1.22). Catalysed by alpha-galactosidase: UM93_02325.
- Glycerone => Glycerone phosphate. Phosphoenolpyruvate + Glycerone <=> Pyruvate + Glycerone phosphate (R01012, EC 2.7.1.121). Catalysed by phosphoenolpyruvate---glycerone phosphotransferase subunit DhaK: UM93_14285; phosphoenolpyruvate---glycerone phosphotransferase subunit DhaL: UM93_14290; phosphoenolpyruvate---glycerone phosphotransferase subunit DhaM: UM93_14295.
- D-Glyceraldehyde <=> D-Glycerate. D-Glyceraldehyde + NAD+ + H2O <=> D-Glycerate + NADH + H+ (R01752, EC 1.2.1.3). Catalysed by aldehyde dehydrogenase (NAD+): UM93_05480.
- D-Glycerate => 2-Phospho-D-glycerate. D-Glycerate + ATP <=> 2-Phospho-D-glycerate + ADP (R08572, EC 2.7.1.165). Catalysed by glycerate 2-kinase: UM93_14040.
- Glycerol <=> D-Glyceraldehyde. Glycerol + NADP+ <=> D-Glyceraldehyde + NADPH + H+ (R01041, EC 1.1.1.2). Catalysed by alcohol dehydrogenase (NADP+): UM93_07290.

This pathway is Glycerolipid metabolism - Psychromicrobium lacuslunae.
KEGG pathway ari00561
Class: Metabolism > Lipid metabolism
